IMP biosynthesis via salvage pathway in Rubritalea squalenifaciens DSM 18772

Class: Purine metabolism. Proteins placed by automatic annotation (unreviewed entries).

Sub-pathway: IMP from hypoxanthine
Step 1 of 1: hypoxanthine phosphoribosyltransferase (EC 2.4.2.8). Genes: SAMN02745181_3195 (A0A1M6PHY8)
  GMP + diphosphate = guanine + 5-phospho-alpha-D-ribose 1-diphosphate [RHEA:25424]
  IMP + diphosphate = hypoxanthine + 5-phospho-alpha-D-ribose 1-diphosphate [RHEA:17973]
